Glutathione biosynthesis in Chitinasiproducens palmae

Class: Sulfur metabolism. Proteins placed by automatic annotation (unreviewed entries).

Sub-pathway: glutathione from L-cysteine and L-glutamate
Step 1 of 2: glutamate--cysteine ligase (EC 6.3.2.2). Genes: gshA (SAMN05216551_105121, A0A1H2PQ45)
  L-cysteine + L-glutamate + ATP = gamma-L-glutamyl-L-cysteine + ADP + phosphate + H(+) [RHEA:13285]
Step 2 of 2: glutathione synthase (EC 6.3.2.3). Genes: gshB (SAMN05216551_104303, A0A1H2PNM8)
  gamma-L-glutamyl-L-cysteine + glycine + ATP = glutathione + ADP + phosphate + H(+) [RHEA:13557]
